Cell wall polysaccharide biosynthesis in Mycobacterium numidiamassiliense

Class: Cell wall biogenesis. Proteins placed by automatic annotation (unreviewed entries).

Other members. Genes: MNAB215_1954 (A0A2U3P7W5)
